MapMan bin: Chromatin organisation > nucleosome remodeling > SWI/SNF chromatin remodeling complexes
Species: Lotus japonicus
Database: MapMan bin assignment (PLAZA 5.0)
Identifier: 12.4.1
Parent bin: Chromatin organisation > nucleosome remodeling
Child terms with annotated genes: Chromatin organisation > nucleosome remodeling > SWI/SNF chromatin remodeling complexes > core modules (19); Chromatin organisation > nucleosome remodeling > SWI/SNF chromatin remodeling complexes > BAF-type modules (10); Chromatin organisation > nucleosome remodeling > SWI/SNF chromatin remodeling complexes > plant-specific components (11)

Chromatin organisation > nucleosome remodeling > SWI/SNF chromatin remodeling complexes > core modules (19):
Lj1g0001950, Lj1g0013977, Lj1g0023113, Lj1g0024868, Lj1g0025049, Lj1g0026602, Lj2g0000206, Lj2g0021371, Lj2g0021665, Lj3g0005670, Lj3g0010718, Lj3g0022498, Lj4g0011706, Lj4g0012833, Lj4g0028061, Lj5g0020197, Lj6g0025055, LjContig00575g0004232, LjContig00576g0014419

Chromatin organisation > nucleosome remodeling > SWI/SNF chromatin remodeling complexes > BAF-type modules (10):
Lj5g0009502, Lj1g0014871, Lj6g0024609, LjContig00272g0005281, Lj1g0018088, Lj3g0007707, Lj6g0023919, Lj6g0014414, Lj1g0019508, Lj5g0004761

Chromatin organisation > nucleosome remodeling > SWI/SNF chromatin remodeling complexes > plant-specific components (11):
- Lj1g0000004
- Lj1g0001170
- Lj1g0009803
- Lj1g0022487
- Lj2g0024874
- Lj4g0001690
- Lj4g0011011
- Lj4g0026422
- Lj5g0025520
- Lj6g0016373
- Lj6g0026610
